Oxidative phosphorylation in Lynx canadensis

Class: Energy metabolism. Proteins placed by automatic annotation (unreviewed entries).

Other members. Genes: LOC115515664 (A0A667FRG2), LOC115520138 (A0A667G5U7), ENSLCNG00005005664.1 (A0A667G660), ENSLCNG00005008787.1 (A0A667GDY6), LOC115511616 (A0A667GJ03), ENSLCNG00005005180.1 (A0A667GKA2), LOC115525779 (A0A667GRZ0), LOC115516813 (A0A667GY07), ENSLCNG00005014576.1 (A0A667H590), LOC115502555 (A0A667H7F9), ENSLCNG00005013154.1 (A0A667HK35), LOC115509646 (A0A667HK50), ENSLCNG00005008090.1 (A0A667HMB0), ENSLCNG00005019805.1 (A0A667HUQ6), LOC115528208 (A0A667HWE0), LOC115507088 (A0A667ID17), LOC115509657 (A0A667IRP0), LOC115506157 (A0A667IV31)
